KBase model GCF_000195975.1: Phenylalanine, tyrosine and tryptophan biosynthesis
Organism: Parasynechococcus marenigrum WH 8102
19 reactions and 18 genes.
The model file names no subsystems; reactions are grouped by the subsystem or pathway that their identifiers have in BiGG, VMH, KEGG or MetaCyc, so a group may be only a fragment of its pathway.

1. L-arogenate:NADP+ oxidoreductase, EC 1.3.1.78, 1.3.1.79
   NADP + Pretyrosine → NADPH + CO2 + L-Tyrosine  (cytosol)
   Genes: TX72_RS10335
   KEGG R00733

2. ATP:shikimate 3-phosphotransferase, EC 2.7.1.71
   ATP + Shikimate ⇌ ADP + H+ + 3-phosphoshikimate  (cytosol)
   Genes: TX72_RS11100
   KEGG R02412

3. Phosphoenolpyruvate:3-phosphoshikimate 5-O-(1-carboxyvinyl)-transferase, EC 2.5.1.19
   Phosphoenolpyruvate + 3-phosphoshikimate ⇌ Phosphate + 5-O--1-Carboxyvinyl-3-phosphoshikimate  (cytosol)
   Genes: TX72_RS05010
   KEGG R03460

4. 5-O-(1-Carboxyvinyl)-3-phosphoshikimate phosphate-lyase (chorismate-forming), EC 4.2.3.5
   5-O--1-Carboxyvinyl-3-phosphoshikimate → Phosphate + Chorismate  (cytosol)
   Genes: TX72_RS01550
   KEGG R01714

5. Chorismate pyruvate-lyase (amino-accepting), EC 4.1.3.27
   L-Glutamine + Chorismate → Pyruvate + L-Glutamate + H+ + Anthranilate  (cytosol)
   Genes: TX72_RS10265 and TX72_RS11685
   KEGG R00986

6. N-(5-Phospho-D-ribosyl)anthranilate:pyrophosphate phosphoribosyl-transferase, EC 2.4.2.18
   Anthranilate + PRPP → PPi + H+ + N-5-phosphoribosyl-anthranilate  (cytosol)
   Genes: TX72_RS05115
   KEGG R01073

7. N-(5-Phospho-beta-D-ribosyl)anthranilate ketol-isomerase, EC 5.3.1.24
   N-5-phosphoribosyl-anthranilate ⇌ 1-(2-carboxyphenylamino)-1-deoxyribulose 5-phosphate  (cytosol)
   Genes: TX72_RS08735
   KEGG R03509

8. 1-(2-Carboxyphenylamino)-1-deoxy-D-ribulose-5-phosphate carboxy-lyase(cyclizing), EC 4.1.1.48
   H+ + 1-(2-carboxyphenylamino)-1-deoxyribulose 5-phosphate → H2O + CO2 + Indoleglycerol phosphate  (cytosol)
   Genes: TX72_RS08205
   KEGG R03508

9. (1S,2R)-1-C-(indol-3-yl)glycerol 3-phosphate D-glyceraldehyde-3-phosphate-lyase, EC 4.1.2.8, 4.2.1.20
   Indoleglycerol phosphate ⇌ Glyceraldehyde3-phosphate + indol  (cytosol)
   Genes: TX72_RS07630 and TX72_RS11500
   KEGG R02340

10. L-serine hydro-lyase (adding indole; L-tryptophan-forming), EC 4.2.1.122, 4.2.1.20
   L-Serine + indol → H2O + L-Tryptophan  (cytosol)
   Genes: TX72_RS07630 and TX72_RS11500
   KEGG R00674

11. Chorismate pyruvatemutase, EC 5.4.99.5
   Chorismate → Prephenate  (cytosol)
   Genes: TX72_RS09490
   KEGG R01715

12. prephenate hydro-lyase (decarboxylating; phenylpyruvate-forming), EC 4.2.1.51, 4.2.1.91
   H+ + Prephenate → H2O + CO2 + Phenylpyruvate  (cytosol)
   Genes: TX72_RS10770
   KEGG R01373

13. L-arogenate:2-oxoglutarate aminotransferase, EC 2.6.1.57, 2.6.1.78
   Oxaloacetate + Pretyrosine ⇌ L-Aspartate + Prephenate  (cytosol)
   Genes: TX72_RS11700
   KEGG R01731

14. chorismate pyruvate-lyase (amino-accepting; anthranilate-forming), EC 4.1.3.27
   NH3 + Chorismate → H2O + Pyruvate + H+ + Anthranilate  (cytosol)
   Genes: TX72_RS10265 and TX72_RS11685
   KEGG R00985

15. Shikimate:NADP+ 3-oxidoreductase, EC 1.1.1.25, 1.1.1.282
   NADP + Shikimate ⇌ NADPH + H+ + 3-Dehydroshikimate  (cytosol)
   Genes: TX72_RS12655
   KEGG R02413

16. Phosphoenolpyruvate:D-erythrose-4-phosphate C-(1-carboxyvinyl)transferase (phosphate hydrolysing, 2-carboxy-2-oxoethyl-forming), EC 2.5.1.54, 4.1.2.15
   H2O + Phosphoenolpyruvate + D-Erythrose4-phosphate → Phosphate + DAHP  (cytosol)
   Genes: TX72_RS12605
   KEGG R01826

17. 2-Dehydro-3-deoxy-D-arabino-heptonate 7-phosphate phosphate-lyase (cyclyzing), EC 4.2.3.4
   DAHP → Phosphate + 5-Dehydroquinate  (cytosol)
   Genes: TX72_RS06585
   KEGG R03083

18. 3-Dehydroquinate hydro-lyase, EC 4.2.1.10
   5-Dehydroquinate → H2O + 3-Dehydroshikimate  (cytosol)
   Genes: TX72_RS09735
   KEGG R03084

19. L-arogenate:NAD+ oxidoreductase, EC 1.3.1.43, 1.3.1.79
   NAD + Pretyrosine → NADH + CO2 + L-Tyrosine  (cytosol)
   Genes: TX72_RS10335
   KEGG R00732

Genes: TX72_RS07630, TX72_RS11500, TX72_RS10335, TX72_RS11100, TX72_RS06585, TX72_RS10265, TX72_RS11685, TX72_RS09490, TX72_RS12655, TX72_RS10770, TX72_RS01550, TX72_RS11700, TX72_RS08735, TX72_RS05115, TX72_RS05010, TX72_RS09735, TX72_RS12605, TX72_RS08205